L-arginine biosynthesis in Paenibacillus faecis

Class: Amino-acid biosynthesis. Proteins placed by automatic annotation (unreviewed entries).

Sub-pathway: N(2)-acetyl-L-ornithine from L-glutamate
Step 1 of 4: amino-acid N-acetyltransferase (EC 2.3.1.1); glutamate N-acetyltransferase (EC 2.3.1.35). Genes: argJ (FRY98_13900, A0A5D0CPI4)
  L-glutamate + acetyl-CoA = N-acetyl-L-glutamate + CoA + H(+) [RHEA:24292]
  N(2)-acetyl-L-ornithine + L-glutamate = N-acetyl-L-glutamate + L-ornithine [RHEA:15349]
Step 2 of 4: acetylglutamate kinase (EC 2.7.2.8). Genes: argB (FRY98_13895, A0A5D0CSD5)
  N-acetyl-L-glutamate + ATP = N-acetyl-L-glutamyl 5-phosphate + ADP [RHEA:14629]
Step 3 of 4: N-acetyl-gamma-glutamyl-phosphate reductase (EC 1.2.1.38). Genes: argC (FRY98_13905, A0A5D0CR90)
  N-acetyl-L-glutamate 5-semialdehyde + phosphate + NADP(+) = N-acetyl-L-glutamyl 5-phosphate + NADPH + H(+) [RHEA:21588]
Step 4 of 4: acetylornithine transaminase (EC 2.6.1.11). Genes: argD (FRY98_13890, A0A5D0CPX8)
  N(2)-acetyl-L-ornithine + 2-oxoglutarate = N-acetyl-L-glutamate 5-semialdehyde + L-glutamate [RHEA:18049]

Sub-pathway: carbamoyl phosphate from bicarbonate
Step 1 of 1: carbamoyl-phosphate synthase (glutamine-hydrolyzing) (EC 6.3.5.5). Genes: carA (FRY98_10060, A0A5D0CV30)
  hydrogencarbonate + L-glutamine + 2 ATP + H2O = carbamoyl phosphate + L-glutamate + 2 ADP + phosphate + 2 H(+) [RHEA:18633]
  L-glutamine + H2O = L-glutamate + NH4(+) [RHEA:15889]
Step 1 of 1: carbamoyl-phosphate synthase (glutamine-hydrolyzing) (EC 6.3.5.5); carbamoyl-phosphate synthase (ammonia) (EC 6.3.4.16). Genes: carB (FRY98_10065, A0A5D0CVW8)
  hydrogencarbonate + L-glutamine + 2 ATP + H2O = carbamoyl phosphate + L-glutamate + 2 ADP + phosphate + 2 H(+) [RHEA:18633]
  hydrogencarbonate + NH4(+) + 2 ATP = carbamoyl phosphate + 2 ADP + phosphate + 2 H(+) [RHEA:18029]

Sub-pathway: L-arginine from L-ornithine and carbamoyl phosphate
Step 2 of 3: argininosuccinate synthase (EC 6.3.4.5). Genes: argG (FRY98_13880, A0A5D0CQF6)
  L-citrulline + L-aspartate + ATP = 2-(N(omega)-L-arginino)succinate + AMP + diphosphate + H(+) [RHEA:10932]
Step 3 of 3: argininosuccinate lyase (EC 4.3.2.1). Genes: argH (FRY98_13875, A0A5D0CP94)
  2-(N(omega)-L-arginino)succinate = fumarate + L-arginine [RHEA:24020]

Not placed at a step:
Other members. Genes: argR (FRY98_11140, A0A5D0CU96)
